Pathway: Two-component system - Thiomicrospira cyclica
KEGG pathway tcy02020
Organism: Thiomicrospira cyclica (Prokaryotes > Bacteria > other Gammaproteobacteria > Thiomicrospira)
Projected from a reference pathway through KEGG orthologs, so not all of it need apply to this organism.
Class: Environmental Information Processing > Signal transduction

Two-component signal transduction systems enable bacteria to sense, respond, and adapt to changes in their environment or in their intracellular state. Each two-component system consists of a sensor protein-histidine kinase (HK) and a response regulator (RR). In the prototypical two-component pathway, the sensor HK phosphorylates its own conserved His residue in response to a signal(s) in the environment. Subsequently, the phosphoryl group of HK is transferred onto a specific Asp residue on the RR. The activated RR can then effect changes in cellular physiology, often by regulating gene expression. Two-component pathways thus often enable cells to sense and respond to stimuli by inducing changes in transcription.

Interactions and regulation (reference wiring, genes placed by orthology):
- Key: -> activation, -| inhibition, => induced expression, =| repressed expression, --- binding, -+- dissociation, ..> indirect effect, -/- lost interaction, ... state change.
- Thicy_1451 [baeS] -> Thicy_1452 [baeR] (phosphorylation)
- Nitrogen is linked to Thicy_0672 [glnL] and Thicy_1523 [ntrY] (relation type not given)
- Thicy_1523 [ntrY] -> Thicy_1524 [ntrX] (phosphorylation)
- Thicy_0672 [glnL] -> Thicy_0673 [glnG] (phosphorylation)
- Thicy_0673 [glnG] => Thicy_1277 [glnA]
- Thicy_1435 [regA] => Thicy_0482 [UQCRFS1]; Thicy_0483 [CYTB]; Thicy_0484 [CYC1]; Thicy_1535 [ccoN]; Thicy_1534 [ccoO]; Thicy_1532 [ccoP]

Genes:
- Thicy_0888: protease Do [K04771; EC 3.4.21.107]
- Thicy_1451: integral membrane sensor signal transduction histidine kinase [K07642; EC 2.7.13.3]
- Thicy_1452: two component transcriptional regulator, winged helix family [K07664]
- Thicy_0001: Chromosomal replication initiator protein dnaA [K02313]
- Thicy_0973: UTP-GlnB uridylyltransferase, GlnD [K00990; EC 2.7.7.59]
- Thicy_0672: signal transduction histidine kinase, nitrogen specific, NtrB [K07708; EC 2.7.13.3]
- Thicy_0673: nitrogen metabolism transcriptional regulator, NtrC, Fis Family [K07712]
- Thicy_1277: glutamine synthetase, type I [K01915; EC 6.3.1.2]
- Thicy_1523: integral membrane sensor signal transduction histidine kinase [K13598; EC 2.7.13.3]
- Thicy_1524: two component, sigma54 specific, transcriptional regulator, Fis family [K13599]
- Thicy_0796: RNA polymerase, sigma 54 subunit, RpoN [K03092]
- Thicy_1458: Extracellular solute-binding protein, family 7 [K11688]
- Thicy_1447: Tripartite ATP-independent periplasmic transporter DctQ component [K11689]
- Thicy_1448: TRAP dicarboxylate transporter, DctM subunit [K11690]
- Thicy_1435: two component transcriptional regulator, Fis family [K15012]
- Thicy_0482: ubiquinol-cytochrome c reductase, iron-sulfur subunit [K00411; EC 7.1.1.8]
- Thicy_0483: Cytochrome b/b6 domain protein [K00412]
- Thicy_0484: cytochrome c1 [K00413]
- Thicy_1535: cytochrome c oxidase, cbb3-type, subunit I [K00404; EC 7.1.1.9]
- Thicy_1534: cytochrome c oxidase, cbb3-type, subunit II [K00405]
- Thicy_1532: cytochrome c class I [K00406]
- Thicy_0348: outer membrane efflux protein [K12340]
- Thicy_0751: type I secretion outer membrane protein, TolC family [K12340]
- Thicy_1403: outer membrane efflux protein [K12340]
- Thicy_0461: protein tyrosine phosphatase [K25307; EC 3.1.3.48]
- Thicy_0031: Hpt domain protein [K20976]

Compounds on the reference map, across all species:
Oxygen; Orthophosphate; L-Glutamate; D-Glucose; Manganese; Oxaloacetate; Zinc cation; Succinate; L-Aspartate; L-Glutamine; Copper; Nitrite; D-Glucose 6-phosphate; Fumarate; (S)-Malate; Citrate; Acetoacetate; CO; Potassium cation; Nitrate; Hydrogen; Nickel; Magnesium cation; Ubiquinone; Nitric oxide; L-Noradrenaline; Nitrogen; L-Adrenaline; Menaquinone; L-Fucose; Trimethylamine N-oxide; Bacitracin; Tetrathionate; (3R)-3-Hydroxydodecanoyl-[acyl-carrier protein]; 2-Demethylmenaquinone; Fe-enterobactin; Vancomycin; Lead; Polymyxin B; N-(3-(S)-Hydroxybutyryl)homoserine lactone; 3-Hydroxy-palmitic acid methyl ester; Ramoplanin A2; Colistin sulfate; Fe3+; AI-2; 3',5'-Cyclic diGMP; CAI-1; 12-Methyltetradecanoic acid; cis-11-Methyl-2-dodecenoic acid; AIP-1; CSP; AIP-2; AIP-3; AIP-4; AgrD1 peptide

Related pathways:
- Oxidative phosphorylation; Peptidoglycan biosynthesis; Nitrogen metabolism; Flagellar assembly; Bacterial secretion system
